A KEGG organism pathway
Organism: Thermosulfurimonas marina (Prokaryotes > Bacteria > Thermodesulfobacteriota > Thermosulfurimonas)
The steps and any description are KEGG's general ones. This genome's genes are matched to them by orthology.

## Reactions
- Hydrogen selenide => Selenophosphoric acid. ATP + Hydrogen selenide + H2O <=> AMP + Selenophosphoric acid + Orthophosphate (R03595, EC 2.7.9.3). Catalysed by selenide, water dikinase: selD (FVE67_01515).
- L-Seryl-tRNA(Sec) + Selenophosphoric acid => L-Selenocysteinyl-tRNA(Sec). L-Seryl-tRNA(Sec) + Selenophosphoric acid <=> L-Selenocysteinyl-tRNA(Sec) + Orthophosphate (R08219, EC 2.9.1.1). Catalysed by L-seryl-tRNA(Ser) seleniumtransferase: FVE67_04595.
- Selenate => Adenylyl selenate. ATP + Selenate <=> Diphosphate + Adenylyl selenate (R04929, EC 2.7.7.4). Catalysed by sulfate adenylyltransferase: sat (FVE67_03075).
- L-Selenomethionine => Selenomethionyl-tRNA(Met). ATP + L-Selenomethionine + tRNA(Met) <=> AMP + Diphosphate + Selenomethionyl-tRNA(Met) (R04773, EC 6.1.1.10). Catalysed by methionyl-tRNA synthetase: metG (FVE67_02120).
- Selenite => Hydrogen selenide. Hydrogen selenide + 3 NADP+ + 3 H2O <=> Selenite + 3 NADPH + 5 H+ (R03596, EC 1.8.1.9). Catalysed by thioredoxin reductase (NADPH): trxB (FVE67_01105), FVE67_05780, FVE67_08235.
- Methylselenic acid => Methaneselenol. 2 NADPH + 2 H+ + Methylselenic acid <=> 2 NADP+ + 2 H2O + Methaneselenol (R09372, EC 1.8.1.9). Catalysed by thioredoxin reductase (NADPH): trxB, FVE67_05780, FVE67_08235.

Name of this pathway: Selenocompound metabolism - Thermosulfurimonas marina
KEGG pathway tmai00450
Class: Metabolism > Metabolism of other amino acids
